CTP biosynthesis via de novo pathway in Spirobacillus cienkowskii

Class: Pyrimidine metabolism. Proteins placed by automatic annotation (unreviewed entries).

Sub-pathway: CTP from UDP
Step 2 of 2: CTP synthase (glutamine hydrolyzing) (EC 6.3.4.2). Genes: pyrG (DCC88_08335, A0A369KVK4)
  UTP + L-glutamine + ATP + H2O = CTP + L-glutamate + ADP + phosphate + 2 H(+) [RHEA:26426]
  L-glutamine + H2O = L-glutamate + NH4(+) [RHEA:15889]
  UTP + NH4(+) + ATP = CTP + ADP + phosphate + 2 H(+) [RHEA:16597]
